Tetrahydrofolate interconversion in Aspergillus flavus NRRL3357

Class: One-carbon metabolism. Proteins placed by automatic annotation (unreviewed entries).

Member: glycine hydroxymethyltransferase (EC 2.1.2.1). Genes: F9C07_1321 (B8MZQ2), F9C07_2281148 (B8NBY3)
  (6R)-5,10-methylene-5,6,7,8-tetrahydrofolate + glycine + H2O = (6S)-5,6,7,8-tetrahydrofolate + L-serine [RHEA:15481]
Member: formate--tetrahydrofolate ligase (EC 6.3.4.3). Genes: F9C07_2139239 (A0A7U2QY21)
  (6S)-5,6,7,8-tetrahydrofolate + formate + ATP = (6R)-10-formyltetrahydrofolate + ADP + phosphate [RHEA:20221]
Other members. Genes: F9C07_2282385 (B8NG74), F9C07_10693 (A0A7U2MV61)
